Ligand: NEGR1
Organism: Ovis aries

Receptors in cell-cell communication lists:
NEGR1: listed by ConnectomeDB2025; inferred from the human pair; PMID 30956130